Organism: Corythaeola cristata. Proteins placed by automatic annotation (unreviewed entries).

Sub-pathway: 5,6,7,8-tetrahydrofolate from 7,8-dihydrofolate
Step 1 of 1: dihydrofolate reductase (EC 1.5.1.3). Genes: Dhfr (CORCRI_R04582, A0A851LZY9)
  (6S)-5,6,7,8-tetrahydrofolate + NADP(+) = 7,8-dihydrofolate + NADPH + H(+) [RHEA:15009]

Pathway: tetrahydrofolate biosynthesis (cofactor biosynthesis) in Corythaeola cristata.
